Photosynthesis > photophosphorylation > photosystem I > PS-I complex > component PsaL
Triticum turgidum, MapMan bin assignment (PLAZA 5.0)

Identifier: 1.1.4.2.12
Parent bin: Photosynthesis > photophosphorylation > photosystem I > PS-I complex

Genes assigned to this bin (1):
- TRITD3Av1G013230
